DUMP biosynthesis in Rhodococcus tukisamuensis

Class: Pyrimidine metabolism. Proteins placed by automatic annotation (unreviewed entries).

Sub-pathway: dUMP from dCTP
Step 1 of 1: dCTP deaminase (dUMP-forming) (EC 3.5.4.30). Genes: dcd (SAMN05444580_103470, A0A1G6TDY6)
  dCTP + 2 H2O = dUMP + NH4(+) + diphosphate [RHEA:19205]

Sub-pathway: dUMP from dCTP (dUTP route)
Step 2 of 2: dUTP diphosphatase (EC 3.6.1.23). Genes: dut (SAMN05444580_102234, A0A1G6QXP1)
  dUTP + H2O = dUMP + diphosphate + H(+) [RHEA:10248]
